# Fructose and mannose metabolism - Dichelobacter nodosus
KEGG pathway dno00051
Organism: Dichelobacter nodosus (Prokaryotes > Bacteria > other Gammaproteobacteria > Dichelobacter)
The steps and any description are KEGG's general ones. This genome's genes are matched to them by orthology.
Class: Metabolism > Carbohydrate metabolism

Reactions:
D-Mannose 6-phosphate <=> D-Mannose 1-phosphate (R01818, EC 5.4.2.8). Catalysed by phosphomannomutase: DNO_0907.
D-Fructose 1,6-bisphosphate => D-Fructose 6-phosphate. D-Fructose 1,6-bisphosphate + H2O <=> D-Fructose 6-phosphate + Orthophosphate (R00762, EC 3.1.3.11). Catalysed by fructose-1,6-bisphosphatase I: fbp (DNO_0468).
D-Fructose 1,6-bisphosphate <=> D-Glyceraldehyde 3-phosphate. D-Fructose 1,6-bisphosphate <=> Glycerone phosphate + D-Glyceraldehyde 3-phosphate (R01068, EC 4.1.2.13). Catalysed by fructose-bisphosphate aldolase, class II: fba (DNO_0166).
D-Glyceraldehyde 3-phosphate <=> Glycerone phosphate (R01015, EC 5.3.1.1). Catalysed by triosephosphate isomerase (TIM): tpiA (DNO_0814).
D-Fructose 1-phosphate <=> Glycerone phosphate + D-Glyceraldehyde (R02568, EC 4.1.2.13). Catalysed by fructose-bisphosphate aldolase, class II: fba.
D-Fructose 1-phosphate => D-Fructose 1,6-bisphosphate. ATP + D-Fructose 1-phosphate <=> ADP + D-Fructose 1,6-bisphosphate (R13203, EC 2.7.1.56). Catalysed by 1-phosphofructokinase: DNO_0583.
D-Fructose => D-Fructose 1-phosphate. Protein N(pi)-phospho-L-histidine + D-Fructose <=> Protein histidine + D-Fructose 1-phosphate (R03232, EC 2.7.1.202). Catalysed by fructose PTS system EIIBC or EIIC component: DNO_0610.
